A KEGG organism pathway
Organism: Candidatus Thioglobus autotrophicus (Prokaryotes > Bacteria > other Gammaproteobacteria > Thioglobus)
Genes are placed on KEGG's reference pathway by orthology. The organism may not use every step.

## Reaction sequence 1 (genes listed for only part of it)
1) D-Erythrose 4-phosphate <=> 4-Phospho-D-erythronate. Reaction R01825. No gene is listed for this step.
2) 4-Phospho-D-erythronate <=> 2-Oxo-3-hydroxy-4-phosphobutanoate. 4-Phospho-D-erythronate + NAD+ <=> 2-Oxo-3-hydroxy-4-phosphobutanoate + NADH + H+ (R04210, EC 1.1.1.290). Catalysed by erythronate-4-phosphate dehydrogenase: SP60_06845.
3) 2-Oxo-3-hydroxy-4-phosphobutanoate <=> O-Phospho-4-hydroxy-L-threonine. O-Phospho-4-hydroxy-L-threonine + 2-Oxoglutarate <=> 2-Oxo-3-hydroxy-4-phosphobutanoate + L-Glutamate (R05085, EC 2.6.1.52). Catalysed by phosphoserine aminotransferase: SP60_07260.
4) O-Phospho-4-hydroxy-L-threonine => 2-Amino-3-oxo-4-phosphonooxybutyrate. O-Phospho-4-hydroxy-L-threonine + NAD+ <=> 2-Amino-3-oxo-4-phosphonooxybutyrate + NADH + H+ (R05681, EC 1.1.1.262). Catalysed by 4-hydroxythreonine-4-phosphate dehydrogenase: pdxA (SP60_07935).
5) 2-Amino-3-oxo-4-phosphonooxybutyrate => 3-Amino-2-oxopropyl phosphate. 2-Amino-3-oxo-4-phosphonooxybutyrate <=> 3-Amino-2-oxopropyl phosphate + CO2 (R07406, EC 1.1.1.262). Catalysed by 4-hydroxythreonine-4-phosphate dehydrogenase: pdxA.
6) 3-Amino-2-oxopropyl phosphate => Pyridoxine phosphate. 3-Amino-2-oxopropyl phosphate + 1-Deoxy-D-xylulose 5-phosphate <=> Pyridoxine phosphate + Orthophosphate + 2 H2O (R05838, EC 2.6.99.2). Catalysed by pyridoxine 5-phosphate synthase: SP60_07370.
7) Pyridoxine phosphate => Pyridoxal phosphate. Pyridoxine phosphate + Oxygen <=> Hydrogen peroxide + Pyridoxal phosphate (R00278, EC 1.4.3.5). Catalysed by pyridoxamine 5'-phosphate oxidase: SP60_00570.

## Further reactions
- O-Phospho-4-hydroxy-L-threonine => 4-Hydroxy-L-threonine. O-Phospho-4-hydroxy-L-threonine + H2O <=> 4-Hydroxy-L-threonine + Orthophosphate (R05086, EC 4.2.3.1). Catalysed by threonine synthase: SP60_06335.
- Pyridoxine <=> Pyridoxal. Pyridoxine + Oxygen <=> Pyridoxal + Hydrogen peroxide (R01711, EC 1.4.3.5). Catalysed by pyridoxamine 5'-phosphate oxidase: SP60_00570.
- Pyridoxamine phosphate => Pyridoxal phosphate. Pyridoxamine phosphate + H2O + Oxygen <=> Pyridoxal phosphate + Ammonia + Hydrogen peroxide (R00277, EC 1.4.3.5). Catalysed by pyridoxamine 5'-phosphate oxidase: SP60_00570.
- Pyridoxamine <=> Pyridoxal. Pyridoxamine + H2O + Oxygen <=> Pyridoxal + Ammonia + Hydrogen peroxide (R01710, EC 1.4.3.5). Catalysed by pyridoxamine 5'-phosphate oxidase: SP60_00570.

The pathway described above: Vitamin B6 metabolism - Candidatus Thioglobus autotrophicus
KEGG pathway tho00750
Class: Metabolism > Metabolism of cofactors and vitamins
